D-glucarate degradation in Thermasporomyces composti

Class: Carbohydrate acid metabolism. Proteins placed by automatic annotation (unreviewed entries).

Sub-pathway: 2,5-dioxopentanoate from D-glucarate
Step 2 of 2: 5-dehydro-4-deoxyglucarate dehydratase (EC 4.2.1.41). Genes: DFJ64_0640 (A0A3D9V1K1)
  5-dehydro-4-deoxy-D-glucarate + H(+) = 2,5-dioxopentanoate + CO2 + H2O [RHEA:24608]
